Biosynthesis of secondary metabolites in Lachancea fermentati (part 2 of 6)
Subsystem of ecModel_batch_improved (Yeast-Species-GEMs, ec_Lachancea_fermentati_GEM), a genome-scale metabolic model of Lachancea fermentati. It holds 824 reactions and 256 genes.

174. phosphofructokinase (arm) (arm_r_0886)
   ATP + D-fructose 6-phosphate -> pmet_r_0886  (cytoplasm)
   Genes: A0A1G4M956_LACFM or A0A1G4MJ32_LACFM

175. phosphofructokinase (No1) (r_0886No1)
   pmet_r_0886 + 7.7809e-07 prot_A0A1G4M956 -> ADP + D-fructose 1,6-bisphosphate + H+  (cytoplasm)
   Genes: A0A1G4M956_LACFM

176. fructose-bisphosphatase (r_0449), EC 3.1.3.11
   D-fructose 1,6-bisphosphate + H2O -> D-fructose 6-phosphate + phosphate  (cytoplasm)
   Genes: A0A1G4MD88_LACFM

177. glucose-6-phosphate isomerase (reversible) (No1) (r_0467_REVNo1)
   D-fructose 6-phosphate + 4.2735e-07 prot_A0A1G4MIB5 -> D-glucose 6-phosphate  (cytoplasm)
   Genes: A0A1G4MIB5_LACFM

178. glucose-6-phosphate isomerase (No1) (r_0467No1)
   D-glucose 6-phosphate + 2.7778e-07 prot_A0A1G4MIB5 -> D-fructose 6-phosphate  (cytoplasm)
   Genes: A0A1G4MIB5_LACFM

179. mannose-6-phosphate isomerase (reversible) (No1) (r_0723_REVNo1)
   D-fructose 6-phosphate + 1.9701e-06 prot_A0A1G4MHU5 -> D-mannose 6-phosphate  (cytoplasm)
   Genes: A0A1G4MHU5_LACFM

180. mannose-6-phosphate isomerase (No1) (r_0723No1)
   D-mannose 6-phosphate + 1.3889e-05 prot_A0A1G4MHU5 -> D-fructose 6-phosphate  (cytoplasm)
   Genes: A0A1G4MHU5_LACFM

181. transaldolase (reversible) (No1) (r_1048_REVNo1)
   D-erythrose 4-phosphate + D-fructose 6-phosphate + 1.213e-05 prot_A0A1G4M852 -> glyceraldehyde 3-phosphate + sedoheptulose 7-phosphate  (cytoplasm)
   Genes: A0A1G4M852_LACFM

182. fructose-bisphosphate aldolase (reversible) (No1) (r_0450_REVNo1)
   dihydroxyacetone phosphate + glyceraldehyde 3-phosphate + 0.13889 prot_A0A1G4MFG0 -> D-fructose 1,6-bisphosphate  (cytoplasm)
   Genes: A0A1G4MFG0_LACFM

183. fructose-bisphosphate aldolase (No1) (r_0450No1)
   D-fructose 1,6-bisphosphate + 4.3066e-06 prot_A0A1G4MFG0 -> dihydroxyacetone phosphate + glyceraldehyde 3-phosphate  (cytoplasm)
   Genes: A0A1G4MFG0_LACFM

184. glycerol-3-phosphate dehydrogenase (NAD) (No1) (r_0491No1)
   dihydroxyacetone phosphate + H+ + NADH + 7.1225e-07 prot_A0A1G4MHJ2 -> glycerol 3-phosphate + NAD  (cytoplasm)
   Genes: A0A1G4MHJ2_LACFM

185. triose-phosphate isomerase (No1) (r_1054No1)
   dihydroxyacetone phosphate + 5.5556e-07 prot_A0A1G4MCS9 -> glyceraldehyde 3-phosphate  (cytoplasm)
   Genes: A0A1G4MCS9_LACFM

186. transketolase 1 (reversible) (No1) (r_1049_REVNo1)
   glyceraldehyde 3-phosphate + sedoheptulose 7-phosphate + 2.851e-06 prot_A0A1G4MBK6 -> D-xylulose 5-phosphate + ribose-5-phosphate  (cytoplasm)
   Genes: A0A1G4MBK6_LACFM

187. transketolase 1 (No1) (r_1049No1)
   D-xylulose 5-phosphate + ribose-5-phosphate + 2.851e-06 prot_A0A1G4MBK6 -> glyceraldehyde 3-phosphate + sedoheptulose 7-phosphate  (cytoplasm)
   Genes: A0A1G4MBK6_LACFM

188. transketolase 2 (reversible) (No1) (r_1050_REVNo1)
   D-fructose 6-phosphate + glyceraldehyde 3-phosphate + 2.851e-06 prot_A0A1G4MBK6 -> D-erythrose 4-phosphate + D-xylulose 5-phosphate  (cytoplasm)
   Genes: A0A1G4MBK6_LACFM

189. sedoheptulose 1,7-bisphosphate D-glyceraldehyde-3-phosphate-lyase (reversible) (No1) (r_0990_REVNo1)
   D-erythrose 4-phosphate + dihydroxyacetone phosphate + 0.13889 prot_A0A1G4MFG0 -> sedoheptulose 1,7-bisphosphate  (cytoplasm)
   Genes: A0A1G4MFG0_LACFM

190. sedoheptulose bisphosphatase (r_2126), EC 3.1.3.37
   sedoheptulose 1,7-bisphosphate -> phosphate + sedoheptulose 7-phosphate  (cytoplasm)
   Genes: A0A1G4MHC8_LACFM

191. phosphofructokinase (s7p) (arm) (arm_r_0887)
   ATP + sedoheptulose 7-phosphate -> pmet_r_0887  (cytoplasm)
   Genes: A0A1G4M956_LACFM or A0A1G4MJ32_LACFM

192. phosphofructokinase (s7p) (No1) (r_0887No1)
   7.7809e-07 prot_A0A1G4M956 + pmet_r_0887 -> ADP + H+ + sedoheptulose 1,7-bisphosphate  (cytoplasm)
   Genes: A0A1G4M956_LACFM

193. sedoheptulose 1,7-bisphosphate D-glyceraldehyde-3-phosphate-lyase (No1) (r_0990No1)
   sedoheptulose 1,7-bisphosphate + 0.092593 prot_A0A1G4MFG0 -> D-erythrose 4-phosphate + dihydroxyacetone phosphate  (cytoplasm)
   Genes: A0A1G4MFG0_LACFM

194. D-fructose 1-phosphate D-glyceraldehyde-3-phosphate-lyase (reversible) (No1) (r_0322_REVNo1)
   D-glyceraldehyde + dihydroxyacetone phosphate + 0.13889 prot_A0A1G4MFG0 -> D-fructose 1-phosphate  (cytoplasm)
   Genes: A0A1G4MFG0_LACFM

195. D-fructose 1-phosphate D-glyceraldehyde-3-phosphate-lyase (No1) (r_0322No1)
   D-fructose 1-phosphate + 4.5687e-05 prot_A0A1G4MFG0 -> D-glyceraldehyde + dihydroxyacetone phosphate  (cytoplasm)
   Genes: A0A1G4MFG0_LACFM

196. phosphofructokinase (s7p) (No2) (r_0887No2)
   7.7809e-07 prot_A0A1G4MJ32 + pmet_r_0887 -> ADP + H+ + sedoheptulose 1,7-bisphosphate  (cytoplasm)
   Genes: A0A1G4MJ32_LACFM

197. ribulose 5-phosphate 3-epimerase (reversible) (No1) (r_0984_REVNo1)
   D-xylulose 5-phosphate + 2.1368e-07 prot_A0A1G4MHJ5 -> D-ribulose 5-phosphate  (cytoplasm)
   Genes: A0A1G4MHJ5_LACFM

198. 3,4-dihydroxy-2-butanone-4-phosphate synthase (No1) (r_0038No1)
   D-ribulose 5-phosphate + 3.9683e-05 prot_A0A1G4MCG5 -> 2-hydroxy-3-oxobutyl phosphate + formate + H+  (cytoplasm)
   Genes: A0A1G4MCG5_LACFM

199. riboflavin synthase (No1) (r_0967No1)
   2-hydroxy-3-oxobutyl phosphate + 5-amino-6-(D-ribitylamino)uracil + 0.003655 prot_A0A1G4MJ98 -> 6,7-dimethyl-8-(1-D-ribityl)lumazine + 2 H2O + phosphate  (cytoplasm)
   Genes: A0A1G4MJ98_LACFM

200. riboflavin synthase (r_0968), EC 2.5.1.9
   2 6,7-dimethyl-8-(1-D-ribityl)lumazine -> 5-amino-6-(D-ribitylamino)uracil + riboflavin  (cytoplasm)
   Genes: A0A1G4MB72_LACFM

201. ribulose 5-phosphate 3-epimerase (No1) (r_0984No1)
   D-ribulose 5-phosphate + 2.1368e-07 prot_A0A1G4MHJ5 -> D-xylulose 5-phosphate  (cytoplasm)
   Genes: A0A1G4MHJ5_LACFM

202. triose-phosphate isomerase (reversible) (No1) (r_1054_REVNo1)
   glyceraldehyde 3-phosphate + 1.6633e-08 prot_A0A1G4MCS9 -> dihydroxyacetone phosphate  (cytoplasm)
   Genes: A0A1G4MCS9_LACFM

203. ribose-5-phosphate isomerase (reversible) (r_0982_REV), EC 5.3.1.6
   ribose-5-phosphate -> D-ribulose 5-phosphate  (cytoplasm)
   Genes: A0A1G4MDX5_LACFM

204. phosphopentomutase (reversible) (arm) (arm_r_0907_REV)
   ribose-5-phosphate -> pmet_r_0907_REV  (cytoplasm)
   Genes: A0A1G4ML24_LACFM or A0A1G4MHQ5_LACFM

205. phosphopentomutase (reversible) (No1) (r_0907_REVNo1)
   1.7361 prot_A0A1G4ML24 + pmet_r_0907_REV -> alpha-D-ribose 1-phosphate(2-)  (cytoplasm)
   Genes: A0A1G4ML24_LACFM

206. phosphopentomutase (arm) (arm_r_0907)
   alpha-D-ribose 1-phosphate(2-) -> pmet_r_0907  (cytoplasm)
   Genes: A0A1G4ML24_LACFM or A0A1G4MHQ5_LACFM

207. phosphopentomutase (No1) (r_0907No1)
   1.7361 prot_A0A1G4ML24 + pmet_r_0907 -> ribose-5-phosphate  (cytoplasm)
   Genes: A0A1G4ML24_LACFM

208. phosphopentomutase (No2) (r_0907No2)
   pmet_r_0907 + 1.7361 prot_A0A1G4MHQ5 -> ribose-5-phosphate  (cytoplasm)
   Genes: A0A1G4MHQ5_LACFM

209. guanosine phosphorylase (reversible) (No1) (r_0949_REVNo1)
   alpha-D-ribose 1-phosphate(2-) + guanine + 1.7581e-06 prot_A0A1G4M7T2 -> guanosine + phosphate  (cytoplasm)
   Genes: A0A1G4M7T2_LACFM

210. guanosine phosphorylase (No1) (r_0949No1)
   guanosine + phosphate + 4.7081e-06 prot_A0A1G4M7T2 -> alpha-D-ribose 1-phosphate(2-) + guanine  (cytoplasm)
   Genes: A0A1G4M7T2_LACFM

211. inosine phosphorylase (reversible) (No1) (r_0951_REVNo1)
   alpha-D-ribose 1-phosphate(2-) + hypoxanthine + 2.1872e-06 prot_A0A1G4M7T2 -> inosine + phosphate  (cytoplasm)
   Genes: A0A1G4M7T2_LACFM

212. inosine phosphorylase (No1) (r_0951No1)
   inosine + phosphate + 2.3343e-06 prot_A0A1G4M7T2 -> alpha-D-ribose 1-phosphate(2-) + hypoxanthine  (cytoplasm)
   Genes: A0A1G4M7T2_LACFM

213. hypoxanthine phosphoribosyltransferase (Hypoxanthine) (r_0562), EC 2.4.2.8
   hypoxanthine + PRPP -> diphosphate + IMP  (cytoplasm)
   Genes: A0A1G4MG49_LACFM

214. guanine phosphoribosyltransferase (r_0527), EC 2.4.2.8
   guanine + PRPP -> diphosphate + GMP  (cytoplasm)
   Genes: A0A1G4MG49_LACFM

215. phosphopentomutase (reversible) (No2) (r_0907_REVNo2)
   1.7361 prot_A0A1G4MHQ5 + pmet_r_0907_REV -> alpha-D-ribose 1-phosphate(2-)  (cytoplasm)
   Genes: A0A1G4MHQ5_LACFM

216. phosphomannomutase (reversible) (No1) (r_0902_REVNo1)
   D-mannose 6-phosphate + 2.775e-05 prot_A0A1G4M7C9 -> D-mannose 1-phosphate  (cytoplasm)
   Genes: A0A1G4M7C9_LACFM

217. mannose-1-phosphate guanylyltransferase (r_0722), EC 2.7.7.13
   D-mannose 1-phosphate + GTP + H+ -> diphosphate + GDP-alpha-D-mannose  (cytoplasm)
   Genes: A0A1G4MDD7_LACFM

218. phosphomannomutase (No1) (r_0902No1)
   D-mannose 1-phosphate + 6.3131e-05 prot_A0A1G4M7C9 -> D-mannose 6-phosphate  (cytoplasm)
   Genes: A0A1G4M7C9_LACFM

219. phosphoglucomutase (No1) (r_0888No1)
   D-glucose 6-phosphate + 2.13101e-05 prot_A0A1G4ML24 -> D-glucose 1-phosphate  (cytoplasm)
   Genes: A0A1G4ML24_LACFM

220. phosphoglucomutase (reversible) (No1) (r_0888_REVNo1)
   D-glucose 1-phosphate + 1.7361 prot_A0A1G4ML24 -> D-glucose 6-phosphate  (cytoplasm)
   Genes: A0A1G4ML24_LACFM

221. phosphofructokinase (No2) (r_0886No2)
   pmet_r_0886 + 7.7809e-07 prot_A0A1G4MJ32 -> ADP + D-fructose 1,6-bisphosphate + H+  (cytoplasm)
   Genes: A0A1G4MJ32_LACFM

222. phosphoglycerate mutase (reversible) (No2) (r_0893_REVNo2)
   5.2411e-07 prot_A0A1G4M6U4 + pmet_r_0893_REV -> 3-phosphonato-D-glycerate(3-)  (cytoplasm)
   Genes: A0A1G4M6U4_LACFM

223. phosphoglycerate mutase (No2) (r_0893No2)
   5.2411e-07 prot_A0A1G4M6U4 + pmet_r_0893 -> 2-phospho-D-glyceric acid  (cytoplasm)
   Genes: A0A1G4M6U4_LACFM

224. ATP phosphoribosyltransferase (r_0225), EC 2.4.2.17
   ATP + PRPP -> 5-phosphoribosyl-ATP + diphosphate  (cytoplasm)
   Genes: A0A1G4M7T9_LACFM

225. phosphoribosyl-ATP pyrophosphatase (No1) (r_0910No1)
   5-phosphoribosyl-ATP + H2O + 7.9365e-06 prot_A0A1G4MGL5 -> 1-(5-phosphoribosyl)-5'-AMP + diphosphate + H+  (cytoplasm)
   Genes: A0A1G4MGL5_LACFM

226. phosphoribosyl-AMP cyclohydrolase (No1) (r_0909No1)
   1-(5-phosphoribosyl)-5'-AMP + H2O + 7.9365e-06 prot_A0A1G4MGL5 -> 1-(5-phospho-D-ribosyl)-5-[(5-phospho-D-ribosylamino)methylideneamino]imidazole-4-carboxamide  (cytoplasm)
   Genes: A0A1G4MGL5_LACFM

227. 1-(5-phosphoribosyl)-5-[(5-phosphoribosylamino)methylideneamino)imidazole-4-carboxamide isomerase (No1) (r_0007No1)
   1-(5-phospho-D-ribosyl)-5-[(5-phospho-D-ribosylamino)methylideneamino]imidazole-4-carboxamide + 8.6806e-06 prot_A0A1G4MBH4 -> 5-[(5-phospho-1-deoxy-D-ribulos-1-ylamino)methylideneamino]-1-(5-phospho-D-ribosyl)imidazole-4-carboxamide  (cytoplasm)
   Genes: A0A1G4MBH4_LACFM

228. Imidazole-glycerol-3-phosphate synthase (No1) (r_0563No1)
   5-[(5-phospho-1-deoxy-D-ribulos-1-ylamino)methylideneamino]-1-(5-phospho-D-ribosyl)imidazole-4-carboxamide + L-glutamine + 1.2626e-05 prot_A0A1G4M9K9 -> AICAR + D-erythro-1-(imidazol-4-yl)glycerol 3-phosphate + H+ + L-glutamate  (cytoplasm)
   Genes: A0A1G4M9K9_LACFM

229. imidazoleglycerol-phosphate dehydratase (No1) (r_0564No1)
   D-erythro-1-(imidazol-4-yl)glycerol 3-phosphate + 0.00010753 prot_A0A1G4MI72 -> 3-(imidazol-4-yl)-2-oxopropyl dihydrogen phosphate + H2O  (cytoplasm)
   Genes: A0A1G4MI72_LACFM

230. phosphoribosylpyrophosphate amidotransferase (No1) (r_0915No1)
   H2O + L-glutamine + PRPP + 0.0023148 prot_A0A1G4MEC1 -> 5-phosphoribosylamine + diphosphate + L-glutamate  (cytoplasm)
   Genes: A0A1G4MEC1_LACFM

231. aldehyde dehydrogenase (isoamyl alcohol, NAD) (arm) (arm_r_0179)
   3-methylbutanal + H+ + NADH -> pmet_r_0179  (cytoplasm)
   Genes: A0A1G4M7H2_LACFM or A0A1G4MF63_LACFM or A0A1G4MBD6_LACFM or A0A1G4MBD6_LACFM or A0A1G4MBM3_LACFM

232. aldehyde dehydrogenase (isoamyl alcohol, NAD) (No1) (r_0179No1)
   8.0515e-06 prot_A0A1G4M7H2 + pmet_r_0179 -> isoamylol + NAD  (cytoplasm)
   Genes: A0A1G4M7H2_LACFM

233. aldehyde dehydrogenase (isoamyl alcohol, NAD) (No2) (r_0179No2)
   8.0515e-06 prot_A0A1G4MF63 + pmet_r_0179 -> isoamylol + NAD  (cytoplasm)
   Genes: A0A1G4MF63_LACFM

234. aldehyde dehydrogenase (isoamyl alcohol, NAD) (No3) (r_0179No3)
   8.0515e-06 prot_A0A1G4MBD6 + pmet_r_0179 -> isoamylol + NAD  (cytoplasm)
   Genes: A0A1G4MBD6_LACFM

235. aldehyde dehydrogenase (isoamyl alcohol, NAD) (No4) (r_0179No4)
   8.0515e-06 prot_A0A1G4MBM3 + pmet_r_0179 -> isoamylol + NAD  (cytoplasm)
   Genes: A0A1G4MBD6_LACFM

236. acetyl-CoA C-acetyltransferase (r_0103), EC 2.3.1.9
   2 acetyl-CoA -> acetoacetyl-CoA + CoA  (cytoplasm)
   Genes: A0A1G4MJJ4_LACFM

237. acetyl-CoA C-acetyltransferase (reversible) (r_0103_REV), EC 2.3.1.9
   acetoacetyl-CoA + CoA -> 2 acetyl-CoA  (cytoplasm)
   Genes: A0A1G4MJJ4_LACFM

238. acetyl-CoA carboxylase, reaction (r_0109), EC 6.3.4.14
   acetyl-CoA + ATP + bicarbonate -> ADP + H+ + malonyl-CoA + phosphate  (cytoplasm)
   Genes: A0A1G4M7N9_LACFM and A0A1G4M8Z8_LACFM

239. malate synthase (r_0716), EC 2.3.3.9
   acetyl-CoA + glyoxylate + H2O -> (S)-malate + CoA + H+  (cytoplasm)
   Genes: A0A1G4MEY8_LACFM

240. hydroxymethylglutaryl CoA synthase (No1) (r_0559No1)
   acetoacetyl-CoA + acetyl-CoA + H2O + 0.0041646 prot_A0A1G4M8P9 -> 3-hydroxy-3-methylglutaryl-CoA + CoA + H+  (cytoplasm)
   Genes: A0A1G4M8P9_LACFM

241. hydroxymethylglutaryl CoA reductase (No1) (r_0558No1)
   3-hydroxy-3-methylglutaryl-CoA + 2 H+ + 2 NADPH + 0.0012077 prot_A0A1G4M6A5 -> (R)-mevalonate + CoA + 2 NADP(+)  (cytoplasm)
   Genes: A0A1G4M6A5_LACFM

242. mevalonate kinase (atp) (No1) (r_0735No1)
   (R)-mevalonate + ATP + 1.2684e-05 prot_A0A1G4MCT4 -> (R)-5-phosphomevalonic acid + ADP + H+  (cytoplasm)
   Genes: A0A1G4MCT4_LACFM

243. phosphomevalonate kinase (No1) (r_0904No1)
   (R)-5-phosphomevalonic acid + ATP + 2.7233e-05 prot_A0A1G4MCY7 -> (R)-5-diphosphomevalonic acid + ADP  (cytoplasm)
   Genes: A0A1G4MCY7_LACFM

244. mevalonate pyrophoshate decarboxylase (No1) (r_0739No1)
   (R)-5-diphosphomevalonic acid + ATP + 5.6689e-05 prot_A0A1G4M9A1 -> ADP + CO2 + isopentenyl diphosphate + phosphate  (cytoplasm)
   Genes: A0A1G4M9A1_LACFM

245. dimethylallyltranstransferase (r_0355), EC 2.5.1.1, 2.5.1.10
   isopentenyl diphosphate + prenyl diphosphate(3-) -> diphosphate + geranyl diphosphate  (cytoplasm)
   Genes: A0A1G4MH26_LACFM

246. geranyltranstransferase (r_0462), EC 2.5.1.1, 2.5.1.10
   geranyl diphosphate + isopentenyl diphosphate -> farnesyl diphosphate + diphosphate  (cytoplasm)
   Genes: A0A1G4MH26_LACFM

247. farnesyltranstransferase (r_0373), EC 2.5.1.-, 2.5.1.1, 2.5.1.10, 2.5.1.29
   farnesyl diphosphate + isopentenyl diphosphate -> geranylgeranyl diphosphate + diphosphate  (cytoplasm)
   Genes: A0A1G4MI82_LACFM

248. squalene synthase (r_1012), EC 2.5.1.21
   2 farnesyl diphosphate + H+ + NADPH -> 2 diphosphate + NADP(+) + squalene  (cytoplasm)
   Genes: A0A1G4MH81_LACFM

249. isopentenyl-diphosphate D-isomerase (r_0667), EC 5.3.3.2
   isopentenyl diphosphate -> prenyl diphosphate(3-)  (cytoplasm)
   Genes: A0A1G4MI07_LACFM

250. isopentenyl-diphosphate D-isomerase (reversible) (r_0667_REV), EC 5.3.3.2
   prenyl diphosphate(3-) -> isopentenyl diphosphate  (cytoplasm)
   Genes: A0A1G4MI07_LACFM

251. mevalonate kinase (ctp) (No1) (r_0736No1)
   (R)-mevalonate + CTP + 1.2684e-05 prot_A0A1G4MCT4 -> (R)-5-phosphomevalonic acid + CDP + H+  (cytoplasm)
   Genes: A0A1G4MCT4_LACFM

252. nucleoside diphosphate kinase (No1) (r_0795No1)
   ATP + CDP + 1.3323e-07 prot_A0A1G4MJ57 -> ADP + CTP  (cytoplasm)
   Genes: A0A1G4MJ57_LACFM

253. mevalonate kinase (gtp) (No1) (r_0737No1)
   (R)-mevalonate + GTP + 1.2684e-05 prot_A0A1G4MCT4 -> (R)-5-phosphomevalonic acid + GDP + H+  (cytoplasm)
   Genes: A0A1G4MCT4_LACFM

254. mevalonate kinase (UTP) (No1) (r_0738No1)
   (R)-mevalonate + UTP + 1.2684e-05 prot_A0A1G4MCT4 -> (R)-5-phosphomevalonic acid + H+ + UDP  (cytoplasm)
   Genes: A0A1G4MCT4_LACFM

255. acetyl-CoA synthetase (No2) (r_0112No2)
   pmet_r_0112 + 4.1708e-06 prot_A0A1G4MCL2 -> acetyl-CoA + AMP + diphosphate  (cytoplasm)
   Genes: A0A1G4MCL2_LACFM

256. glycine hydroxymethyltransferase (reversible) (No2) (r_0502_REVNo2)
   1.7581e-05 prot_A0A1G4M8D1 + pmet_r_0502_REV -> L-serine + THF  (cytoplasm)
   Genes: A0A1G4M8D1_LACFM

257. glycine hydroxymethyltransferase (No2) (r_0502No2)
   pmet_r_0502 + 1.8519e-05 prot_A0A1G4M8D1 -> 5,10-methylenetetrahydrofolate + H2O + L-glycine  (cytoplasm)
   Genes: A0A1G4M8D1_LACFM

258. mitochondrial alcohol dehydrogenase (r_0165), EC 1.1.1.1
   acetaldehyde + H+ + NADH -> ethanol + NAD  (mitochondrion)
   Genes: A0A1G4MI05_LACFM or A0A1G4MF63_LACFM or A0A1G4MBD6_LACFM or A0A1G4MBD6_LACFM or A0A1G4MBM3_LACFM

259. aldehyde dehydrogenase (2-methylbutanol, NAD) (r_0167), EC 1.1.1.1
   2-methylbutanal + H+ + NADH -> 2-methylbutanol + NAD  (mitochondrion)
   Genes: A0A1G4MI05_LACFM or A0A1G4MF63_LACFM or A0A1G4MBD6_LACFM or A0A1G4MBD6_LACFM or A0A1G4MBM3_LACFM

260. aldehyde dehydrogenase (2-phenylethanol, NAD) (r_0170), EC 1.1.1.1
   H+ + NADH + phenylacetaldehyde -> 2-phenylethanol + NAD  (mitochondrion)
   Genes: A0A1G4MI05_LACFM or A0A1G4MF63_LACFM or A0A1G4MBD6_LACFM or A0A1G4MBD6_LACFM or A0A1G4MBM3_LACFM

261. aldehyde dehydrogenase (2-phenylethanol, NADP) (r_0171), EC 1.1.1.2
   H+ + NADPH + phenylacetaldehyde -> 2-phenylethanol + NADP(+)  (cytoplasm)
   Genes: A0A1G4MB31_LACFM or A0A1G4MCX3_LACFM or A0A1G4M7E2_LACFM

262. aldehyde dehydrogenase (3-aminopropanal, NAD) (r_0172), EC 1.2.1.3
   3-aminopropanal + H2O + NAD -> beta-alanine + 2 H+ + NADH  (cytoplasm)
   Genes: A0A1G4MDK2_LACFM or A0A1G4M9Y4_LACFM or A0A1G4MDP3_LACFM

263. pantothenate synthase (r_0843), EC 6.3.2.1
   (R)-pantoate + ATP + beta-alanine -> (R)-pantothenate + AMP + diphosphate + H+  (cytoplasm)
   Genes: A0A1G4M9P9_LACFM or A0A1G4M9G9_LACFM or A0A1G4MF11_LACFM or A0A1G4MEJ0_LACFM or A0A1G4MEH0_LACFM

264. aldehyde dehydrogenase (acetylaldehyde, NAD) (r_0174), EC 1.2.1.5
   acetaldehyde + H2O + NAD -> acetate + 2 H+ + NADH  (mitochondrion)
   Genes: A0A1G4MIB6_LACFM or A0A1G4MIB6_LACFM or A0A1G4M7Q9_LACFM or A0A1G4MC91_LACFM

265. acetyl-CoA synthetase (arm) (arm_r_0113)
   acetate + ATP + CoA -> pmet_r_0113  (mitochondrion)
   Genes: A0A1G4MJU6_LACFM or A0A1G4MCL2_LACFM

266. acetyl-CoA synthetase (No1) (r_0113No1)
   4.1708e-06 prot_A0A1G4MJU6 [cytoplasm] + pmet_r_0113 [mitochondrion] -> acetyl-CoA [mitochondrion] + AMP [mitochondrion] + diphosphate [mitochondrion]
   Genes: A0A1G4MJU6_LACFM

267. 2-isopropylmalate synthase (r_0025), EC 2.3.3.13
   3-methyl-2-oxobutanoate + acetyl-CoA + H2O -> 2-isopropylmalate + CoA + H+  (mitochondrion)
   Genes: A0A1G4MEV8_LACFM

268. acetyl-CoA C-acetyltransferase (r_0104), EC 2.3.1.9
   2 acetyl-CoA -> acetoacetyl-CoA + CoA  (mitochondrion)
   Genes: A0A1G4MJJ4_LACFM

269. acetyl-CoA C-acetyltransferase (reversible) (r_0104_REV), EC 2.3.1.9
   acetoacetyl-CoA + CoA -> 2 acetyl-CoA  (mitochondrion)
   Genes: A0A1G4MJJ4_LACFM

270. acetyl-Coa carboxylase (r_0108), EC 6.3.4.14, 6.4.1.2
   acetyl-CoA + ATP + bicarbonate -> ADP + H+ + malonyl-CoA + phosphate  (mitochondrion)
   Genes: A0A1G4M8Z8_LACFM

271. citrate synthase (r_0300), EC 2.3.3.1
   acetyl-CoA + H2O + oxaloacetate -> citrate + CoA + H+  (mitochondrion)
   Genes: A0A1G4MFA4_LACFM

272. citrate to cis-aconitate(3-) (arm) (arm_r_0302)
   citrate -> pmet_r_0302  (mitochondrion)
   Genes: A0A1G4MGT4_LACFM or A0A1G4MAY9_LACFM

273. citrate to cis-aconitate(3-) (No1) (r_0302No1)
   1.382e-10 prot_A0A1G4MGT4 [cytoplasm] + pmet_r_0302 [mitochondrion] -> cis-aconitate [mitochondrion] + H2O [mitochondrion]
   Genes: A0A1G4MGT4_LACFM

274. cis-aconitate(3-) to isocitrate (arm) (arm_r_0280)
   cis-aconitate + H2O -> pmet_r_0280  (mitochondrion)
   Genes: A0A1G4MGT4_LACFM or A0A1G4MAY9_LACFM

275. cis-aconitate(3-) to isocitrate (No1) (r_0280No1)
   pmet_r_0280 [mitochondrion] + 1.382e-10 prot_A0A1G4MGT4 [cytoplasm] -> isocitrate [mitochondrion]
   Genes: A0A1G4MGT4_LACFM

276. isocitrate dehydrogenase (NAD+) (r_0658), EC 1.1.1.41
   isocitrate + NAD -> 2-oxoglutarate + CO2 + NADH  (mitochondrion)
   Genes: A0A1G4MDK9_LACFM and A0A1G4MF16_LACFM

277. isoleucine transaminase (No1) (r_0664No1)
   2-oxoglutarate [mitochondrion] + L-isoleucine [mitochondrion] + 2.584e-07 prot_A0A1G4M691 [cytoplasm] -> (S)-3-methyl-2-oxopentanoate [mitochondrion] + L-glutamate [mitochondrion]
   Genes: A0A1G4M691_LACFM

278. isoleucine transaminase (reversible) (No1) (r_0664_REVNo1)
   (S)-3-methyl-2-oxopentanoate [mitochondrion] + L-glutamate [mitochondrion] + 2.584e-07 prot_A0A1G4M691 [cytoplasm] -> 2-oxoglutarate [mitochondrion] + L-isoleucine [mitochondrion]
   Genes: A0A1G4M691_LACFM

279. L-erythro-4-hydroxyglutamate:2-oxoglutarate aminotransferase (No1) (r_0682No1)
   2-oxoglutarate [mitochondrion] + erythro-4-hydroxy-L-glutamic acid [mitochondrion] + 8.6266e-07 prot_A0A1G4MEY4 [cytoplasm] -> 4-hydroxy-2-oxoglutarate [mitochondrion] + L-glutamate [mitochondrion]
   Genes: A0A1G4MEY4_LACFM

280. acteylornithine transaminase (r_0118), EC 2.6.1.11
   2-acetamido-5-oxopentanoate + L-glutamate -> 2-oxoglutarate + N(2)-acetyl-L-ornithine  (mitochondrion)
   Genes: A0A1G4MIX7_LACFM

281. leucine transaminase (No1) (r_0700No1)
   2-oxoglutarate [mitochondrion] + L-leucine [mitochondrion] + 3.0933e-07 prot_A0A1G4M691 [cytoplasm] -> 4-methyl-2-oxopentanoate [mitochondrion] + L-glutamate [mitochondrion]
   Genes: A0A1G4M691_LACFM

282. leucine transaminase (reversible) (No1) (r_0700_REVNo1)
   4-methyl-2-oxopentanoate [mitochondrion] + L-glutamate [mitochondrion] + 2.584e-07 prot_A0A1G4M691 [cytoplasm] -> 2-oxoglutarate [mitochondrion] + L-leucine [mitochondrion]
   Genes: A0A1G4M691_LACFM

283. oxoglutarate dehydrogenase (lipoamide) (No1) (r_0832No1)
   2-oxoglutarate [mitochondrion] + H+ [mitochondrion] + lipoamide [mitochondrion] + 4.2801e-07 prot_A0A1G4M885 [cytoplasm] + 4.2801e-07 prot_A0A1G4ME35 [cytoplasm] + 4.2801e-07 prot_A0A1G4MJZ1 [cytoplasm] -> CO2 [mitochondrion] + S(8)-succinyldihydrolipoamide [mitochondrion]
   Genes: A0A1G4MJZ1_LACFM and A0A1G4M885_LACFM and A0A1G4ME35_LACFM

284. oxoglutarate dehydrogenase (dihydrolipoamide S-succinyltransferase) (No1) (r_0831No1)
   CoA [mitochondrion] + S(8)-succinyldihydrolipoamide [mitochondrion] + 3.0899e-07 prot_A0A1G4M885 [cytoplasm] + 3.0899e-07 prot_A0A1G4ME35 [cytoplasm] + 3.0899e-07 prot_A0A1G4MJZ1 [cytoplasm] -> dihydrolipoamide [mitochondrion] + succinyl-CoA [mitochondrion]
   Genes: A0A1G4MJZ1_LACFM and A0A1G4M885_LACFM and A0A1G4ME35_LACFM

285. glycine-cleavage complex (lipoamide) (arm) (arm_r_0505)
   dihydrolipoamide + NAD -> pmet_r_0505  (mitochondrion)
   Genes: (A0A1G4MCK6_LACFM and A0A1G4MCM7_LACFM and A0A1G4M885_LACFM and A0A1G4M992_LACFM) or (A0A1G4MJZ1_LACFM and A0A1G4M885_LACFM and A0A1G4ME35_LACFM)

286. glycine-cleavage complex (lipoamide) (No1) (r_0505No1)
   3.0899e-07 prot_A0A1G4M885 [cytoplasm] + 3.0899e-07 prot_A0A1G4M992 [cytoplasm] + 3.0899e-07 prot_A0A1G4MCK6 [cytoplasm] + 3.0899e-07 prot_A0A1G4MCM7 [cytoplasm] + pmet_r_0505 [mitochondrion] -> H+ [mitochondrion] + lipoamide [mitochondrion] + NADH [mitochondrion]
   Genes: A0A1G4MCK6_LACFM and A0A1G4MCM7_LACFM and A0A1G4M885_LACFM and A0A1G4M992_LACFM

287. glycine-cleavage complex (lipoamide) (No1) (r_0504No1)
   H+ [mitochondrion] + L-glycine [mitochondrion] + lipoamide [mitochondrion] + 4.2801e-07 prot_A0A1G4M885 [cytoplasm] + 4.2801e-07 prot_A0A1G4M992 [cytoplasm] + 4.2801e-07 prot_A0A1G4MCK6 [cytoplasm] + 4.2801e-07 prot_A0A1G4MCM7 [cytoplasm] -> CO2 [mitochondrion] + S(8)-aminomethyldihydrolipoamide [mitochondrion]
   Genes: A0A1G4MCK6_LACFM and A0A1G4MCM7_LACFM and A0A1G4M885_LACFM and A0A1G4M992_LACFM

288. glycine-cleavage system (lipoamide) (No1) (r_0509No1)
   S(8)-aminomethyldihydrolipoamide [mitochondrion] + THF [mitochondrion] + 3.0899e-07 prot_A0A1G4M885 [cytoplasm] + 3.0899e-07 prot_A0A1G4M992 [cytoplasm] + 3.0899e-07 prot_A0A1G4MCK6 [cytoplasm] + 3.0899e-07 prot_A0A1G4MCM7 [cytoplasm] -> 5,10-methylenetetrahydrofolate [mitochondrion] + ammonium [mitochondrion] + dihydrolipoamide [mitochondrion]
   Genes: A0A1G4MCK6_LACFM and A0A1G4MCM7_LACFM and A0A1G4M885_LACFM and A0A1G4M992_LACFM

289. 3-methyl-2-oxobutanoate hydroxymethyltransferase (No1) (r_0063No1)
   3-methyl-2-oxobutanoate [mitochondrion] + 5,10-methylenetetrahydrofolate [mitochondrion] + H2O [mitochondrion] + 0.004902 prot_A0A1G4MIF4 [cytoplasm] -> 2-dehydropantoate [mitochondrion] + THF [mitochondrion]
   Genes: A0A1G4MIF4_LACFM

290. glycine cleavage system (No1) (r_0501No1)
   L-glycine [mitochondrion] + NAD [mitochondrion] + THF [mitochondrion] + 3.0899e-07 prot_A0A1G4M885 [cytoplasm] + 3.0899e-07 prot_A0A1G4M992 [cytoplasm] + 3.0899e-07 prot_A0A1G4MCK6 [cytoplasm] + 3.0899e-07 prot_A0A1G4MCM7 [cytoplasm] -> 5,10-methylenetetrahydrofolate [mitochondrion] + ammonium [mitochondrion] + CO2 [mitochondrion] + NADH [mitochondrion]
   Genes: A0A1G4MCK6_LACFM and A0A1G4MCM7_LACFM and A0A1G4M885_LACFM and A0A1G4M992_LACFM

291. glycine hydroxymethyltransferase (reversible) (arm) (arm_r_0503_REV)
   5,10-methylenetetrahydrofolate + H2O + L-glycine -> pmet_r_0503_REV  (mitochondrion)
   Genes: A0A1G4MFD8_LACFM or A0A1G4M8D1_LACFM

292. glycine hydroxymethyltransferase (reversible) (No1) (r_0503_REVNo1)
   1.7581e-05 prot_A0A1G4MFD8 [cytoplasm] + pmet_r_0503_REV [mitochondrion] -> L-serine [mitochondrion] + THF [mitochondrion]
   Genes: A0A1G4MFD8_LACFM

293. glycine hydroxymethyltransferase (arm) (arm_r_0503)
   L-serine + THF -> pmet_r_0503  (mitochondrion)
   Genes: A0A1G4MFD8_LACFM or A0A1G4M8D1_LACFM

294. glycine hydroxymethyltransferase (No1) (r_0503No1)
   1.8519e-05 prot_A0A1G4MFD8 [cytoplasm] + pmet_r_0503 [mitochondrion] -> 5,10-methylenetetrahydrofolate [mitochondrion] + H2O [mitochondrion] + L-glycine [mitochondrion]
   Genes: A0A1G4MFD8_LACFM

295. 5-aminolevulinate synthase (No1) (r_0081No1)
   H+ [mitochondrion] + L-glycine [mitochondrion] + succinyl-CoA [mitochondrion] + 0.00042215 prot_A0A1G4MJK8 [cytoplasm] -> 5-aminolevulinate [mitochondrion] + CO2 [mitochondrion] + CoA [mitochondrion]
   Genes: A0A1G4MJK8_LACFM

296. glycine-cleavage complex (lipoylprotein) (No1) (r_0506No1)
   H+ [mitochondrion] + L-glycine [mitochondrion] + lipoylprotein [mitochondrion] + 3.0899e-07 prot_A0A1G4M885 [cytoplasm] + 3.0899e-07 prot_A0A1G4M992 [cytoplasm] + 3.0899e-07 prot_A0A1G4MCK6 [cytoplasm] + 3.0899e-07 prot_A0A1G4MCM7 [cytoplasm] -> CO2 [mitochondrion] + S(8)-aminomethyldihydrolipoylprotein [mitochondrion]
   Genes: A0A1G4MCK6_LACFM and A0A1G4MCM7_LACFM and A0A1G4M885_LACFM and A0A1G4M992_LACFM

297. glycine-cleavage complex (lipoylprotein) (No1) (r_0507No1)
   S(8)-aminomethyldihydrolipoylprotein [mitochondrion] + THF [mitochondrion] + 3.0899e-07 prot_A0A1G4M885 [cytoplasm] + 3.0899e-07 prot_A0A1G4M992 [cytoplasm] + 3.0899e-07 prot_A0A1G4MCK6 [cytoplasm] + 3.0899e-07 prot_A0A1G4MCM7 [cytoplasm] -> 5,10-methylenetetrahydrofolate [mitochondrion] + ammonium [mitochondrion] + dihydrolipoylprotein [mitochondrion]
   Genes: A0A1G4MCK6_LACFM and A0A1G4MCM7_LACFM and A0A1G4M885_LACFM and A0A1G4M992_LACFM

298. glycine-cleavage complex (lipoylprotein) (No1) (r_0508No1)
   dihydrolipoylprotein [mitochondrion] + NAD [mitochondrion] + 3.0899e-07 prot_A0A1G4M885 [cytoplasm] + 3.0899e-07 prot_A0A1G4M992 [cytoplasm] + 3.0899e-07 prot_A0A1G4MCK6 [cytoplasm] + 3.0899e-07 prot_A0A1G4MCM7 [cytoplasm] -> H+ [mitochondrion] + lipoylprotein [mitochondrion] + NADH [mitochondrion]
   Genes: A0A1G4MCK6_LACFM and A0A1G4MCM7_LACFM and A0A1G4M885_LACFM and A0A1G4M992_LACFM

299. glycine hydroxymethyltransferase (No2) (r_0503No2)
   1.8519e-05 prot_A0A1G4M8D1 [cytoplasm] + pmet_r_0503 [mitochondrion] -> 5,10-methylenetetrahydrofolate [mitochondrion] + H2O [mitochondrion] + L-glycine [mitochondrion]
   Genes: A0A1G4M8D1_LACFM

300. glycine hydroxymethyltransferase (reversible) (No2) (r_0503_REVNo2)
   1.7581e-05 prot_A0A1G4M8D1 [cytoplasm] + pmet_r_0503_REV [mitochondrion] -> L-serine [mitochondrion] + THF [mitochondrion]
   Genes: A0A1G4M8D1_LACFM

301. glycine-cleavage complex (lipoamide) (No2) (r_0505No2)
   3.0899e-07 prot_A0A1G4M885 [cytoplasm] + pmet_r_0505 [mitochondrion] + 3.0899e-07 prot_A0A1G4ME35 [cytoplasm] + 3.0899e-07 prot_A0A1G4MJZ1 [cytoplasm] -> H+ [mitochondrion] + lipoamide [mitochondrion] + NADH [mitochondrion]
   Genes: A0A1G4MJZ1_LACFM and A0A1G4M885_LACFM and A0A1G4ME35_LACFM

302. succinate-CoA ligase (ADP-forming) (No1) (r_1022No1)
   ADP [mitochondrion] + phosphate [mitochondrion] + succinyl-CoA [mitochondrion] + 1.382e-06 prot_A0A1G4MG36 [cytoplasm] + 1.382e-06 prot_A0A1G4MJ41 [cytoplasm] -> ATP [mitochondrion] + CoA [mitochondrion] + succinate [mitochondrion]
   Genes: A0A1G4MJ41_LACFM and A0A1G4MG36_LACFM

303. succinate dehydrogenase (ubiquinone-6) (No1) (r_1021No1)
   succinate [mitochondrion] + ubiquinone-6 [mitochondrion] + 1.6633e-06 prot_A0A1G4M6X1 [cytoplasm] + 1.6633e-06 prot_A0A1G4MA09 [cytoplasm] + 1.6633e-06 prot_A0A1G4MBC6 [cytoplasm] + 1.6633e-06 prot_A0A1G4MJS7 [cytoplasm] -> fumarate [mitochondrion] + ubiquinol-6 [mitochondrion]
   Genes: A0A1G4MJS7_LACFM and A0A1G4M6X1_LACFM and A0A1G4MA09_LACFM and A0A1G4MBC6_LACFM

304. fumarase (r_0451), EC 4.2.1.2
   fumarate + H2O -> (S)-malate  (mitochondrion)
   Genes: A0A1G4MC71_LACFM

305. fumarase (reversible) (r_0451_REV), EC 4.2.1.2
   (S)-malate -> fumarate + H2O  (mitochondrion)
   Genes: A0A1G4MC71_LACFM

306. succinate dehydrogenase (ubiquinone-6) (reversible) (No1) (r_1021_REVNo1)
   fumarate [mitochondrion] + ubiquinol-6 [mitochondrion] + 4.6296e-06 prot_A0A1G4M6X1 [cytoplasm] + 4.6296e-06 prot_A0A1G4MA09 [cytoplasm] + 4.6296e-06 prot_A0A1G4MBC6 [cytoplasm] + 4.6296e-06 prot_A0A1G4MJS7 [cytoplasm] -> succinate [mitochondrion] + ubiquinone-6 [mitochondrion]
   Genes: A0A1G4MJS7_LACFM and A0A1G4M6X1_LACFM and A0A1G4MA09_LACFM and A0A1G4MBC6_LACFM

307. malate dehydrogenase (No1) (r_0713No1)
   (S)-malate [mitochondrion] + NAD [mitochondrion] + 1.5432e-05 prot_A0A1G4MAS0 [cytoplasm] -> H+ [mitochondrion] + NADH [mitochondrion] + oxaloacetate [mitochondrion]
   Genes: A0A1G4MAS0_LACFM

308. aspartate transaminase (No1) (r_0217No1)
   L-glutamate [mitochondrion] + oxaloacetate [mitochondrion] + 4.8393e-07 prot_A0A1G4MEY4 [cytoplasm] -> 2-oxoglutarate [mitochondrion] + L-aspartate [mitochondrion]
   Genes: A0A1G4MEY4_LACFM

309. valine transaminase, mitochondiral (No1) (r_1088No1)
   2-oxoglutarate [mitochondrion] + L-valine [mitochondrion] + 2.2474e-07 prot_A0A1G4M691 [cytoplasm] -> 3-methyl-2-oxobutanoate [mitochondrion] + L-glutamate [mitochondrion]
   Genes: A0A1G4M691_LACFM

310. valine transaminase, mitochondiral (reversible) (No1) (r_1088_REVNo1)
   3-methyl-2-oxobutanoate [mitochondrion] + L-glutamate [mitochondrion] + 2.584e-07 prot_A0A1G4M691 [cytoplasm] -> 2-oxoglutarate [mitochondrion] + L-valine [mitochondrion]
   Genes: A0A1G4M691_LACFM

311. glutamyl-tRNA synthetase (r_0480), EC 6.1.1.17
   ATP + L-glutamate + tRNA(Glu) -> AMP + diphosphate + Glu-tRNA(Glu)  (mitochondrion)
   Genes: A0A1G4MBX2_LACFM

312. N-acteylglutamate synthase (arm) (arm_r_0761)
   acetyl-CoA + L-glutamate -> pmet_r_0761  (mitochondrion)
   Genes: A0A1G4MKN6_LACFM or A0A1G4MJ36_LACFM

313. N-acteylglutamate synthase (No1) (r_0761No1)
   pmet_r_0761 [mitochondrion] + 1.1273e-06 prot_A0A1G4MKN6 [cytoplasm] -> CoA [mitochondrion] + H+ [mitochondrion] + N-acetyl-L-glutamate [mitochondrion]
   Genes: A0A1G4MKN6_LACFM

314. acetylglutamate kinase (r_0115), EC 1.2.1.38, 2.7.2.8
   ATP + N-acetyl-L-glutamate -> ADP + N-acetyl-L-gamma-glutamyl phosphate  (mitochondrion)
   Genes: A0A1G4M7R6_LACFM

315. N-acetyl-g-glutamyl-phosphate reductase (r_0759), EC 1.2.1.38, 2.7.2.8
   H+ + N-acetyl-L-gamma-glutamyl phosphate + NADPH -> 2-acetamido-5-oxopentanoate + NADP(+) + phosphate  (mitochondrion)
   Genes: A0A1G4M7R6_LACFM

316. aldehyde dehydrogenase (acetylaldehyde, NADP) (r_0175), EC 1.2.1.5
   acetaldehyde + H2O + NADP(+) -> acetate + 2 H+ + NADPH  (mitochondrion)
   Genes: A0A1G4MIB6_LACFM or A0A1G4MIB6_LACFM or A0A1G4M7Q9_LACFM or A0A1G4MC91_LACFM

317. aldehyde dehydrogenase (indole-3-acetaldehyde, NADP) (r_0178), EC 1.2.1.5
   H2O + indol-3-ylacetaldehyde + NADP(+) -> 2 H+ + indole-3-acetate + NADPH  (mitochondrion)
   Genes: A0A1G4MIB6_LACFM or A0A1G4MIB6_LACFM or A0A1G4M7Q9_LACFM or A0A1G4MC91_LACFM

318. isocitrate dehydrogenase (arm) (arm_r_2131)
   isocitrate + NADP(+) -> pmet_r_2131  (mitochondrion)
   Genes: A0A1G4MFD3_LACFM or A0A1G4MDN4_LACFM

319. isocitrate dehydrogenase (No1) (r_2131No1)
   4.7646e-06 prot_A0A1G4MFD3 [cytoplasm] + pmet_r_2131 [mitochondrion] -> 2-oxoglutarate [mitochondrion] + CO2 [mitochondrion] + NADPH [mitochondrion]
   Genes: A0A1G4MFD3_LACFM

320. isocitrate dehydrogenase (No2) (r_2131No2)
   4.7646e-06 prot_A0A1G4MDN4 [cytoplasm] + pmet_r_2131 [mitochondrion] -> 2-oxoglutarate [mitochondrion] + CO2 [mitochondrion] + NADPH [mitochondrion]
   Genes: A0A1G4MDN4_LACFM

321. N-acteylglutamate synthase (reversible) (arm) (arm_r_0761_REV)
   CoA + H+ + N-acetyl-L-glutamate -> pmet_r_0761_REV  (mitochondrion)
   Genes: A0A1G4MKN6_LACFM or A0A1G4MJ36_LACFM

322. N-acteylglutamate synthase (reversible) (No1) (r_0761_REVNo1)
   1.1273e-06 prot_A0A1G4MKN6 [cytoplasm] + pmet_r_0761_REV [mitochondrion] -> acetyl-CoA [mitochondrion] + L-glutamate [mitochondrion]
   Genes: A0A1G4MKN6_LACFM

323. hydroxymethylglutaryl CoA synthase (No1) (r_0560No1)
   acetoacetyl-CoA [mitochondrion] + acetyl-CoA [mitochondrion] + H2O [mitochondrion] + 0.0041646 prot_A0A1G4M8P9 [cytoplasm] -> 3-hydroxy-3-methylglutaryl-CoA [mitochondrion] + CoA [mitochondrion] + H+ [mitochondrion]
   Genes: A0A1G4M8P9_LACFM